Organism: Arabidopsis thaliana
Source: MapMan bin assignment (MapMan store resource 532)

Genes assigned to this bin (1):
- AT1G51650 (ATP synthase epsilon chain)

MapMan bin: Cellular respiration > oxidative phosphorylation > ATP synthase complex > peripheral MF1 subcomplex > subunit epsilon
Identifier: 2.4.6.2.6
Parent bin: Cellular respiration > oxidative phosphorylation > ATP synthase complex > peripheral MF1 subcomplex
